Glutathione biosynthesis in Acinetobacter tjernbergiae DSM 14971 = CIP 107465

Class: Sulfur metabolism. Proteins placed by automatic annotation (unreviewed entries).

Sub-pathway: glutathione from L-cysteine and L-glutamate
Step 1 of 2: glutamate--cysteine ligase (EC 6.3.2.2). Genes: gshA (F990_03158, V2W1E8)
  L-cysteine + L-glutamate + ATP = gamma-L-glutamyl-L-cysteine + ADP + phosphate + H(+) [RHEA:13285]
Step 2 of 2: glutathione synthase (EC 6.3.2.3). Genes: gshB (F990_01849, V2UKZ2)
  gamma-L-glutamyl-L-cysteine + glycine + ATP = glutathione + ADP + phosphate + H(+) [RHEA:13557]
